Protein translocation > mitochondrion > outer mitochondrion membrane SAM insertion system
Saccharum spontaneum, MapMan bin assignment (PLAZA 5.0)

Identifier: 23.2.2
Parent bin: Protein translocation > mitochondrion
Child terms with annotated genes: Protein translocation > mitochondrion > outer mitochondrion membrane SAM insertion system > component SAM/Tob55 (11); Protein translocation > mitochondrion > outer mitochondrion membrane SAM insertion system > component Metaxin (3)

Protein translocation > mitochondrion > outer mitochondrion membrane SAM insertion system > component SAM/Tob55 (11):
- Sspon.05G0021450-1A
- Sspon.05G0021450-2B
- Sspon.05G0021450-3C
- Sspon.05G0021450-4D
- Sspon.07G0005910-1A
- Sspon.07G0005910-2B
- Sspon.07G0005910-3C
- Sspon.07G0023170-1B
- Sspon.07G0027950-1B
- Sspon.07G0027950-2C
- Sspon.07G0027960-1B

Protein translocation > mitochondrion > outer mitochondrion membrane SAM insertion system > component Metaxin (3):
Sspon.08G0013770-1A, Sspon.08G0013770-2B, Sspon.08G0013770-3D
